# Secondary metabolism

Organism: Gossypium hirsutum
Source: MapMan bin assignment (PLAZA 5.0)

Secondary metabolism > terpenoids (307):
Gohir.1Z049422, Gohir.A01G003622, Gohir.A01G011700, Gohir.A01G072700, Gohir.A01G093600, Gohir.A01G124100, Gohir.A01G135800, Gohir.A01G171400, Gohir.A01G200800, Gohir.A01G200850, Gohir.A01G200900, Gohir.A01G217600, Gohir.A02G065800, Gohir.A02G105500, Gohir.A02G149400, Gohir.A03G014510, Gohir.A03G152800, Gohir.A03G169600, Gohir.A03G169700, Gohir.A03G169800, Gohir.A03G169900, Gohir.A03G180200, Gohir.A03G198400, Gohir.A03G212900, Gohir.A04G022950,
Gohir.A04G023100, Gohir.A04G023166, Gohir.A04G023300, Gohir.A04G023400, Gohir.A04G023600, Gohir.A04G023601, Gohir.A04G023700, Gohir.A04G023733, Gohir.A04G023800, Gohir.A04G028804, Gohir.A04G044700, Gohir.A04G044750, Gohir.A04G106800, Gohir.A04G110960, Gohir.A04G111100, Gohir.A04G127918, Gohir.A04G128100, Gohir.A04G128106, Gohir.A04G128112, Gohir.A04G128124, Gohir.A04G128400, Gohir.A04G128500, Gohir.A05G031300, Gohir.A05G047200, Gohir.A05G115700,
Gohir.A05G116000, Gohir.A05G162800, Gohir.A05G162900, Gohir.A05G176600, Gohir.A05G212500, Gohir.A05G214600, Gohir.A05G289800, Gohir.A05G289900, Gohir.A05G380925, Gohir.A06G026700, Gohir.A06G093600, Gohir.A06G102900, Gohir.A06G102902, Gohir.A06G112500, Gohir.A06G183500, Gohir.A06G203600, Gohir.A07G012400, Gohir.A07G074400, Gohir.A07G119000, Gohir.A07G184400, Gohir.A08G015900, Gohir.A08G022100, Gohir.A08G022500, Gohir.A08G022600, Gohir.A08G054300,
Gohir.A08G090186, Gohir.A08G178000, Gohir.A08G197500, Gohir.A08G225900, Gohir.A09G008250, Gohir.A09G008400, Gohir.A09G030601, Gohir.A09G030700, Gohir.A09G030866, Gohir.A09G030900, Gohir.A09G096800, Gohir.A09G171800, Gohir.A09G182700, Gohir.A10G005050, Gohir.A10G005100, Gohir.A10G005200, Gohir.A10G005300, Gohir.A10G017500, Gohir.A10G041100, Gohir.A10G094300, Gohir.A10G102486, Gohir.A10G111900, Gohir.A10G132000, Gohir.A10G231250, Gohir.A10G231600,
Gohir.A11G001200, Gohir.A11G044300, Gohir.A11G148500, Gohir.A11G186800, Gohir.A11G192600, Gohir.A11G211700, Gohir.A11G241000, Gohir.A11G250700, Gohir.A11G255100, Gohir.A11G280700, Gohir.A11G280800, Gohir.A11G280850, Gohir.A11G281100, Gohir.A11G285700, Gohir.A11G295900, Gohir.A11G323100, Gohir.A12G012400, Gohir.A12G017100, Gohir.A12G018100, Gohir.A12G053800, Gohir.A12G085500, Gohir.A12G202200, Gohir.A12G205400, Gohir.A12G224300, Gohir.A12G234100,
Gohir.A12G254300, Gohir.A13G002600, Gohir.A13G010700, Gohir.A13G048200, Gohir.A13G064100, Gohir.A13G079000, Gohir.A13G091100, Gohir.A13G122900, Gohir.A13G142300, Gohir.A13G142400, Gohir.A13G154700, Gohir.A13G170700, Gohir.A13G207200, Gohir.D01G003500, Gohir.D01G012900, Gohir.D01G059266, Gohir.D01G078100, Gohir.D01G111900, Gohir.D01G119500, Gohir.D01G122900, Gohir.D01G162400, Gohir.D01G171250, Gohir.D01G190800, Gohir.D01G206500, Gohir.D02G049600,
Gohir.D02G071700, Gohir.D02G106300, Gohir.D02G175000, Gohir.D02G192700, Gohir.D02G192800, Gohir.D02G192900, Gohir.D02G193000, Gohir.D02G203028, Gohir.D02G219800, Gohir.D02G234400, Gohir.D03G030900, Gohir.D03G078300, Gohir.D03G155400, Gohir.D04G034566, Gohir.D04G034632, Gohir.D04G146600, Gohir.D04G146766, Gohir.D04G151400, Gohir.D04G172650, Gohir.D04G172700, Gohir.D04G172750, Gohir.D04G172800, Gohir.D04G172833, Gohir.D04G172900, Gohir.D05G032700,
Gohir.D05G042300, Gohir.D05G049000, Gohir.D05G049100, Gohir.D05G083100, Gohir.D05G116100, Gohir.D05G116400, Gohir.D05G165600, Gohir.D05G165700, Gohir.D05G180000, Gohir.D05G215700, Gohir.D05G217900, Gohir.D05G291200, Gohir.D05G309800, Gohir.D05G325100, Gohir.D05G338400, Gohir.D05G338420, Gohir.D05G338440, Gohir.D05G338460, Gohir.D05G358350, Gohir.D05G360532, Gohir.D05G363820, Gohir.D05G363880, Gohir.D05G363900, Gohir.D05G364000, Gohir.D05G364200,
Gohir.D05G364300, Gohir.D05G364350, Gohir.D05G364400, Gohir.D06G024000, Gohir.D06G044601, Gohir.D06G067600, Gohir.D06G093300, Gohir.D06G111500, Gohir.D06G111600, Gohir.D06G117100, Gohir.D06G190200, Gohir.D06G190300, Gohir.D06G190400, Gohir.D06G190600, Gohir.D06G218000, Gohir.D07G012200, Gohir.D07G079100, Gohir.D07G123300, Gohir.D07G191200, Gohir.D07G221800, Gohir.D08G026100, Gohir.D08G032700, Gohir.D08G033100, Gohir.D08G033300, Gohir.D08G064000,
Gohir.D08G103801, Gohir.D08G134600, Gohir.D08G196300, Gohir.D08G214700, Gohir.D08G246300, Gohir.D09G007600, Gohir.D09G007800, Gohir.D09G030700, Gohir.D09G030800, Gohir.D09G030900, Gohir.D09G031000, Gohir.D09G096600, Gohir.D09G167500, Gohir.D09G177400, Gohir.D10G005100, Gohir.D10G005150, Gohir.D10G005266, Gohir.D10G017300, Gohir.D10G017625, Gohir.D10G017650, Gohir.D10G017700, Gohir.D10G041900, Gohir.D10G063000, Gohir.D10G093500, Gohir.D10G093600,
Gohir.D10G093700, Gohir.D10G093800, Gohir.D10G093900, Gohir.D10G121100, Gohir.D10G135000, Gohir.D10G141300, Gohir.D10G164450, Gohir.D10G165100, Gohir.D10G176800, Gohir.D10G200450, Gohir.D11G000766, Gohir.D11G000832, Gohir.D11G047800, Gohir.D11G154633, Gohir.D11G154666, Gohir.D11G155300, Gohir.D11G193300, Gohir.D11G199300, Gohir.D11G205701, Gohir.D11G250400, Gohir.D11G264800, Gohir.D11G274300, Gohir.D11G291000, Gohir.D11G291033, Gohir.D11G291100,
Gohir.D11G291300, Gohir.D11G291400, Gohir.D11G291500, Gohir.D11G291525, Gohir.D11G291575, Gohir.D11G291600, Gohir.D11G292100, Gohir.D11G292200, Gohir.D11G293700, Gohir.D11G293800, Gohir.D11G311000, Gohir.D11G342200, Gohir.D12G012800, Gohir.D12G018700, Gohir.D12G052500, Gohir.D12G083600, Gohir.D12G204900, Gohir.D12G207800, Gohir.D12G227000, Gohir.D12G233200, Gohir.D12G256600, Gohir.D13G002500, Gohir.D13G011400, Gohir.D13G046600, Gohir.D13G057851,
Gohir.D13G101600, Gohir.D13G126900, Gohir.D13G147000, Gohir.D13G147100, Gohir.D13G159400, Gohir.D13G176200, Gohir.D13G211784

Secondary metabolism > phenolics (173):
Gohir.A01G160100, Gohir.A01G186450, Gohir.A01G194900, Gohir.A01G195000, Gohir.A01G214800, Gohir.A02G024200, Gohir.A02G140100, Gohir.A03G071800, Gohir.A03G072000, Gohir.A03G104000, Gohir.A03G137500, Gohir.A03G195300, Gohir.A04G054200, Gohir.A04G073300, Gohir.A04G073400, Gohir.A04G145100, Gohir.A04G145200, Gohir.A05G005100, Gohir.A05G142500, Gohir.A05G167300, Gohir.A05G192500, Gohir.A05G232900, Gohir.A05G241350, Gohir.A05G241400, Gohir.A05G268100,
Gohir.A05G313700, Gohir.A05G318401, Gohir.A05G393200, Gohir.A05G393300, Gohir.A05G403200, Gohir.A05G407800, Gohir.A05G407900, Gohir.A06G008700, Gohir.A06G055300, Gohir.A06G057100, Gohir.A06G074800, Gohir.A06G125800, Gohir.A06G125904, Gohir.A06G130100, Gohir.A06G172800, Gohir.A06G209700, Gohir.A07G035200, Gohir.A07G120900, Gohir.A07G155500, Gohir.A08G086200, Gohir.A08G105000, Gohir.A08G176400, Gohir.A09G000148, Gohir.A09G000500, Gohir.A09G071700,
Gohir.A09G126100, Gohir.A09G130100, Gohir.A09G148900, Gohir.A09G173000, Gohir.A09G214000, Gohir.A10G049500, Gohir.A10G079100, Gohir.A10G079200, Gohir.A10G121400, Gohir.A10G121700, Gohir.A10G121800, Gohir.A10G178100, Gohir.A10G204700, Gohir.A11G135901, Gohir.A11G155933, Gohir.A11G175300, Gohir.A11G324340, Gohir.A12G029600, Gohir.A12G059400, Gohir.A12G170600, Gohir.A12G182000, Gohir.A12G223500, Gohir.A12G246300, Gohir.A12G265500, Gohir.A13G017600,
Gohir.A13G020400, Gohir.A13G042700, Gohir.A13G042800, Gohir.A13G082400, Gohir.A13G120300, Gohir.A13G213400, Gohir.A13G213500, Gohir.A13G235200, Gohir.D01G149900, Gohir.D01G183100, Gohir.D01G185100, Gohir.D01G185200, Gohir.D01G203300, Gohir.D02G031600, Gohir.D02G129500, Gohir.D02G160600, Gohir.D02G216300, Gohir.D03G050200, Gohir.D03G050600, Gohir.D03G098500, Gohir.D03G098700, Gohir.D04G007600, Gohir.D04G007700, Gohir.D04G007800, Gohir.D04G012300,
Gohir.D04G021800, Gohir.D04G021900, Gohir.D04G094200, Gohir.D04G112140, Gohir.D04G112180, Gohir.D04G161600, Gohir.D04G189601, Gohir.D04G189701, Gohir.D05G006000, Gohir.D05G049400, Gohir.D05G144800, Gohir.D05G170300, Gohir.D05G195700, Gohir.D05G235300, Gohir.D05G241500, Gohir.D05G242700, Gohir.D05G242800, Gohir.D05G269700, Gohir.D05G315200, Gohir.D05G317000, Gohir.D06G004300, Gohir.D06G054300, Gohir.D06G055400, Gohir.D06G073600, Gohir.D06G130000,
Gohir.D06G130100, Gohir.D06G134550, Gohir.D06G181700, Gohir.D06G181900, Gohir.D06G211300, Gohir.D07G039200, Gohir.D07G125100, Gohir.D07G161900, Gohir.D07G236300, Gohir.D08G095300, Gohir.D08G195100, Gohir.D09G000301, Gohir.D09G000401, Gohir.D09G071500, Gohir.D09G122800, Gohir.D09G126150, Gohir.D09G144700, Gohir.D09G168700, Gohir.D09G216500, Gohir.D10G050200, Gohir.D10G072300, Gohir.D10G072400, Gohir.D10G144300, Gohir.D10G144400, Gohir.D10G144700,
Gohir.D10G184600, Gohir.D10G212700, Gohir.D11G142300, Gohir.D11G162900, Gohir.D11G182800, Gohir.D11G343500, Gohir.D12G023200, Gohir.D12G023300, Gohir.D12G028950, Gohir.D12G059800, Gohir.D12G162100, Gohir.D12G173800, Gohir.D12G184800, Gohir.D12G247000, Gohir.D12G265700, Gohir.D13G018700, Gohir.D13G021000, Gohir.D13G041100, Gohir.D13G041200, Gohir.D13G126200, Gohir.D13G217200, Gohir.D13G217300, Gohir.D13G240900

Secondary metabolism > betaines (6):
- Gohir.A05G408600
- Gohir.A07G063000
- Gohir.A11G040800
- Gohir.D04G006800
- Gohir.D07G067600
- Gohir.D11G044000

Identifier: 9
Child terms with annotated genes: Secondary metabolism > terpenoids (307); Secondary metabolism > phenolics (173); Secondary metabolism > betaines (6)
